Organism: Zobellia galactanivorans DsiJT, genome GCF_000973105.1 (Bacteroidota); 11 of 21 orthologous groups of one pathway present.

- SUI1, Translation initiation factor 1 (eIF-1/SUI1) (COG0023): ZOBGAL_RS20700 (WP_013995717.1, 109 aa)
- TufA, Translation elongation factor EF-Tu, a GTPase (COG0050): ZOBGAL_RS03030 (WP_013992033.1, 395 aa)
- Pth, Peptidyl-tRNA hydrolase (COG0193; EC 3.1.1.29): ZOBGAL_RS10110 (WP_013993497.1, 209 aa)
- PrfA, Protein chain release factor RF1 (COG0216): ZOBGAL_RS13260 (WP_013994140.1, 358 aa)
- Efp, Translation elongation factor P (EF-P)/translation initiation factor 5A (eIF-5A) (COG0231): ZOBGAL_RS21290 (WP_013995846.1, 188 aa)
- Tsf, Translation elongation factor EF-Ts (COG0264): ZOBGAL_RS11080 (WP_013993698.1, 321 aa)
- InfC, Translation initiation factor IF-3 (COG0290): ZOBGAL_RS14365 (WP_262507934.1, 182 aa)
- FusA, Translation elongation factor EF-G, a GTPase (COG0480): ZOBGAL_RS11880 (WP_013993856.1, 710 aa)
- InfB, Translation initiation factor IF-2, a GTPase (COG0532): ZOBGAL_RS11155 (WP_013993712.1, 953 aa)
- PrfB, Protein chain release factor PrfB (COG1186): ZOBGAL_RS07230 (WP_013992885.1, 134 aa), ZOBGAL_RS19035 (WP_231854773.1, 366 aa)
- PrfC, Peptide chain release factor RF-3 (COG4108): ZOBGAL_RS02975 (WP_013992024.1, 529 aa)
Not found in this genome: InfA (COG0361), SUI2 (COG1093), GCD2 (COG1184), eRF1 (COG1503), GCD7 (COG1601), TIF6 (COG1976), EFB1 (COG2092), SelB (COG3276), TEF1 (COG5256), GCD11 (COG5257)

Pathway or system: Translation factors.
